Biosynthesis of various plant secondary metabolites - Gossypium hirsutum (upland cotton)
KEGG pathway ghi00999
Organism: Gossypium hirsutum (upland cotton) (Eukaryotes > Plants > Eudicots > Mallow family)
Derived from the reference map by orthology, which does not show that the pathway is active here.
Class: Metabolism > Biosynthesis of other secondary metabolites

[Mugineic acid biosynthesis, methionine => 3-epihydroxymugineic acid (module M00953, partly present)]
1) L-Methionine => S-Adenosyl-L-methionine. Orthophosphate + Diphosphate + S-Adenosyl-L-methionine <=> ATP + L-Methionine + H2O (R00177, EC 2.5.1.6). Catalysed by S-adenosylmethionine synthetase: 107897154, 107898802, 107899476, 107908751, 107910531, 107910600, 107911137, 107912289, 107922739, 107923999, 107931243, 107951536, 107954389, 121206194, 121209542.
2) S-Adenosyl-L-methionine => Nicotianamine. 3 S-Adenosyl-L-methionine <=> 3 5'-Methylthioadenosine + Nicotianamine (R00075, EC 2.5.1.43). Catalysed by nicotianamine synthase: 107888338, 107893879, 107894796, 107919611, 107926213, 107927171, 107933758, 121209352, 121217412, 121229198.
3) Nicotianamine => 3''-Deamino-3''-oxonicotianamine. Reaction R07277. No gene is listed for this step.
4) 3''-Deamino-3''-oxonicotianamine => 2'-Deoxymugineic acid. 2'-Deoxymugineic acid + NAD+ <=> 3''-Deamino-3''-oxonicotianamine + NADH + H+ (R07141, EC 1.1.1.285). Catalysed by 3''-deamino-3''-oxonicotianamine reductase: 107886620, 107886621, 107909614, 107909615, 107909617, 107921200, 107921459, 107927781, 107937488, 107937491, 121203571. Alternatively: 2'-Deoxymugineic acid + NADP+ <=> 3''-Deamino-3''-oxonicotianamine + NADPH + H+ (R07142, EC 1.1.1.285). Catalysed by 3''-deamino-3''-oxonicotianamine reductase: 107886620, 107886621, 107909614, 107909615, 107909617, 107921200, 107921459, 107927781, 107937488, 107937491, 121203571.
5) 2'-Deoxymugineic acid => Mugineic acid. Reaction R07185. No gene is listed for this step.
6) Mugineic acid => 3-Epihydroxymugineic acid. Reaction R07186. No gene is listed for this step.
7) From the product of step 4: 2'-Deoxymugineic acid => 3-Epihydroxy-2'-deoxymugineic acid. Reaction R07187. No gene is listed for this step.
8) 3-Epihydroxy-2'-deoxymugineic acid => 3-Epihydroxymugineic acid. Reaction R12826. No gene is listed for this step.

[Further reactions]
(S)-2,3-Epoxysqualene <=> beta-Amyrin (R06469, EC 5.4.99.39). Catalysed by beta-amyrin synthase: 107906373, 107958478.
beta-Amyrin => Oleanolic acid. beta-Amyrin + 3 Oxygen + 3 [Reduced NADPH---hemoprotein reductase] <=> Oleanolic acid + 3 [Oxidized NADPH---hemoprotein reductase] + 4 H2O (R10924, EC 1.14.14.126). Catalysed by beta-amyrin 28-monooxygenase: 107895081, 107903232, 107919059, 107919062, 107925135, 107926136, 107930304, 107961323, 107963597, 121204862.
(+)-Pinoresinol => Lariciresinol. Lariciresinol + NADP+ <=> (+)-Pinoresinol + NADPH + H+ (R10225, EC 1.23.1.1). Catalysed by pinoresinol/lariciresinol reductase: 107900659, 107900663, 107929415, 107929420.
Lariciresinol => Secoisolariciresinol. Secoisolariciresinol + NADP+ <=> Lariciresinol + NADPH + H+ (R10226, EC 1.23.1.2). Catalysed by pinoresinol/lariciresinol reductase: 107900659, 107900663, 107929415, 107929420.
(-)-Pinoresinol => (-)-Lariciresinol. (-)-Lariciresinol + NADP+ <=> (-)-Pinoresinol + NADPH + H+ (R10227, EC 1.23.1.3). Catalysed by pinoresinol/lariciresinol reductase: 107900659, 107900663, 107929415, 107929420.
(-)-Lariciresinol => (+)-Secoisolariciresinol. (+)-Secoisolariciresinol + NADP+ <=> (-)-Lariciresinol + NADPH + H+ (R10228, EC 1.23.1.4). Catalysed by pinoresinol/lariciresinol reductase: 107900659, 107900663, 107929415, 107929420.
cis-beta-D-Glucosyl-2-hydroxycinnamate => cis-2-Hydroxycinnamate. cis-beta-D-Glucosyl-2-hydroxycinnamate + H2O <=> cis-2-Hydroxycinnamate + D-Glucose (R04998, EC 3.2.1.21). Catalysed by beta-glucosidase: 107893663, 107895207, 107896580, 107918363, 107918844, 107920057, 107951944, 107956227, 107959284, 107961701, 121210104; beta-glucosidase: 107887611, 107891680, 107891956, 107893769, 107901787, 107904388, 107906603, 107921228, 107925851, 107941931, 107941936, 107943250, 107943616, 107959239, 121217647, 121229084; beta-glucosidase: 107888800, 107895281, 107901943, 107902621, 107903150, 107903153, 107903154, 107920189, 107925187, 107925188, 107925189, 107935376, 107935377, 107936626, 107945844, 107953918, 107960698, 107961272, 107961977, 107961978, 121203088.
Feruloyl-CoA => 6-Hydroxyferuloyl-CoA. Feruloyl-CoA + 2-Oxoglutarate + Oxygen <=> 6-Hydroxyferuloyl-CoA + Succinate + CO2 (R11549, EC 1.14.11.61). Catalysed by feruloyl-CoA 6-hydroxylase: 107891457, 107909062, 107911341, 107911342, 107912965, 107919558, 107919564, 107943772, 107945535, 121204738, 121204739, 121204740.
Scopoletin => Scopolin. UDP-glucose + Scopoletin <=> UDP + Scopolin (R03594, EC 2.4.1.128). Catalysed by scopoletin glucosyltransferase: 107894291, 107945137, 107953382, 107953383, 121212218, 121215969, 121225662.
Scopoletin => Fraxetin. Scopoletin + 2-Oxoglutarate + Oxygen <=> Fraxetin + Succinate + CO2 (R12222, EC 1.14.11.60). Catalysed by scopoletin 8-hydroxylase: 107886197, 107911338, 107912932, 107913465, 107919665, 107932640, 107932661, 107932662, 107936166, 107936167, 107936168, 107936170, 121223450.
Fraxetin => Sideretin. Fraxetin + [Reduced NADPH---hemoprotein reductase] + Oxygen <=> Sideretin + [Oxidized NADPH---hemoprotein reductase] + H2O (R12223, EC 1.14.14.164). Catalysed by fraxetin 5-hydroxylase: 107888141, 107942681.
3-Dehydroshikimate => 3,5-Dehydroshikimate. 3-Dehydroshikimate + NADP+ <=> 3,5-Dehydroshikimate + NADPH + H+ (R12885, EC 1.1.1.25). Catalysed by 3-dehydroquinate dehydratase / shikimate dehydrogenase: 107888918, 107891874, 107895018, 107899185, 107912389, 107936270, 107948831.
Gallate => 1-O-Galloyl-beta-D-glucose. UDP-glucose + Gallate <=> UDP + 1-O-Galloyl-beta-D-glucose (R03297, EC 2.4.1.136). Catalysed by gallate 1-beta-glucosyltransferase: 107908872.
